MapMan bin: Photosynthesis > photophosphorylation > linear electron flow > ferredoxin-NADP reductase (FNR) activity > FNR-regulatory protein (LIR1)
Species: Salvia bowleyana
Database: MapMan bin assignment (PLAZA 5.0)
Identifier: 1.1.5.2.3
Parent bin: Photosynthesis > photophosphorylation > linear electron flow > ferredoxin-NADP reductase (FNR) activity

Genes assigned to this bin (2):
- SalBow4G0295
- SalBow4G2027
